Organism: Pararhodobacter oceanensis. Proteins placed by automatic annotation (unreviewed entries).

Member: anhydro-N-acetylmuramic acid kinase (EC 2.7.1.170). Genes: anmK (DDE20_16455, A0A2T8HQK7)
  1,6-anhydro-N-acetyl-beta-muramate + ATP + H2O = N-acetyl-D-muramate 6-phosphate + ADP + H(+) [RHEA:24952]

Pathway: peptidoglycan recycling (cell wall biogenesis) in Pararhodobacter oceanensis.
